MapMan bin: Protein modification > phosphorylation > TKL protein kinase superfamily > protein kinase (Crinkly-like)
Species: Musa acuminata
Database: MapMan bin assignment (PLAZA 5.0)
Identifier: 18.4.1.26
Parent bin: Protein modification > phosphorylation > TKL protein kinase superfamily

Genes assigned to this bin (9):
Ma05_g01240, Ma07_g24960, Ma08_g29810, Ma11_g17900, Ma10_g05320, Ma06_g34620, Ma03_g18300, Ma08_g29430, Ma09_g07660
